Biotin metabolism - Hymenobacter taeanensis
KEGG pathway hts00780
Organism: Hymenobacter taeanensis (Prokaryotes > Bacteria > Bacteroidota > Hymenobacter)
Derived from the reference map by orthology, which does not show that the pathway is active here.
Class: Metabolism > Metabolism of cofactors and vitamins

Biotin (vitamin H or vitamin B7) is the essential cofactor of biotin-dependent carboxylases, such as pyruvate carboxylase and acetyl-CoA carboxylase. Mammals cannot synthesize biotin, while in bacteria, fungi, and plants it is synthesized from pimelate thioester through different pathways. In E. coli and many organisms, pimelate thioester is derived from malonyl-ACP. The pathway starts with the methylation to malonyl-ACP methyl ester, followed by the fatty acid chain elongation cycle to form pimeloyl-ACP methyl ester, which is then demethylated to form pimeloyl-ACP. Pimeloyl-ACP is converted to biotin through the final four steps in the biotin bicyclic ring assembly, which are conserved among biotin-producing organisms. In B. subtilis, biotin is derived from pimeloyl-ACP formed by oxidative cleavage of long-chain acyl-ACPs. Some bacteria synthesize biotin from pimeloyl-CoA derived from pimelate. Biotin is covalently attached to biotin-dependent carboxylase by biotin protein ligase, also known as holocarboxylase synthase in mammals, to form an active holocarboxylase. After degradation of the biotinylated carboxylase into biocytin, it is further degraded by biotinidase to release free biotin, which is recycled in holocarboxylase synthesis. Biotin is catabolized by beta-oxidation of the valeric acid side chain or oxidation of sulfur in the heterocyclic ring.

Biotin biosynthesis, pimeloyl-ACP/CoA => biotin (module M00123, complete in this genome)
1) Pimeloyl-[acyl-carrier protein] => 8-Amino-7-oxononanoate. Pimeloyl-[acyl-carrier protein] + L-Alanine <=> 8-Amino-7-oxononanoate + Acyl-carrier protein + CO2 (R10124, EC 2.3.1.47). Catalysed by 8-amino-7-oxononanoate synthase: HMJ29_14165.
2) New starting compound: Pimeloyl-CoA => 8-Amino-7-oxononanoate. Pimeloyl-CoA + L-Alanine <=> 8-Amino-7-oxononanoate + CoA + CO2 (R03210, EC 2.3.1.47). Catalysed by 8-amino-7-oxononanoate synthase: HMJ29_14165.
3) 8-Amino-7-oxononanoate => 7,8-Diaminononanoate. S-Adenosyl-L-methionine + 8-Amino-7-oxononanoate <=> S-Adenosyl-4-methylthio-2-oxobutanoate + 7,8-Diaminononanoate (R03231, EC 2.6.1.62). Catalysed by adenosylmethionine---8-amino-7-oxononanoate aminotransferase: bioA (HMJ29_14150).
4) 7,8-Diaminononanoate => Dethiobiotin. ATP + 7,8-Diaminononanoate + CO2 <=> ADP + Orthophosphate + Dethiobiotin (R03182, EC 6.3.3.3). Catalysed by dethiobiotin synthetase: bioD (HMJ29_14155).
5) Dethiobiotin => Biotin. Dethiobiotin + Sulfur donor + 2 S-Adenosyl-L-methionine + 2 e- + 2 H+ <=> Biotin + 2 L-Methionine + 2 5'-Deoxyadenosine (R01078, EC 2.8.1.6). Catalysed by biotin synthase: bioB (HMJ29_14170).

Pimeloyl-ACP biosynthesis, BioC-BioH pathway, malonyl-ACP => pimeloyl-ACP (module M00572, partly present)
1) Malonyl-[acyl-carrier protein] => Malonyl-[acp] methyl ester. Reaction R09543. No gene is listed for this step.
2) Malonyl-[acp] methyl ester => 3-Ketoglutaryl-[acp] methyl ester. Malonyl-[acp] methyl ester + Malonyl-[acyl-carrier protein] <=> 3-Ketoglutaryl-[acp] methyl ester + CO2 + Acyl-carrier protein (R10115, EC 2.3.1.179). Catalysed by 3-oxoacyl-[acyl-carrier-protein] synthase II: fabF (HMJ29_11340).
3) 3-Ketoglutaryl-[acp] methyl ester => 3-Hydroxyglutaryl-[acp] methyl ester. 3-Ketoglutaryl-[acp] methyl ester + NADPH + H+ <=> 3-Hydroxyglutaryl-[acp] methyl ester + NADP+ (R10116, EC 1.1.1.100). Catalysed by 3-oxoacyl-[acyl-carrier protein] reductase: HMJ29_08295, fabG (HMJ29_12675), HMJ29_13925.
4) 3-Hydroxyglutaryl-[acp] methyl ester => Enoylglutaryl-[acp] methyl ester. Reaction R10117. No gene is listed for this step.
5) Enoylglutaryl-[acp] methyl ester => Glutaryl-[acp] methyl ester. Enoylglutaryl-[acp] methyl ester + NADPH + H+ <=> Glutaryl-[acp] methyl ester + NADP+ (R10118, EC 1.3.1.10). Catalysed by enoyl-[acyl-carrier protein] reductase I: HMJ29_11955.
6) Glutaryl-[acp] methyl ester => 3-Ketopimeloyl-[acp] methyl ester. Glutaryl-[acp] methyl ester + Malonyl-[acyl-carrier protein] <=> 3-Ketopimeloyl-[acp] methyl ester + CO2 + Acyl-carrier protein (R10119, EC 2.3.1.179). Catalysed by 3-oxoacyl-[acyl-carrier-protein] synthase II: fabF.
7) 3-Ketopimeloyl-[acp] methyl ester => 3-Hydroxypimeloyl-[acp] methyl ester. 3-Ketopimeloyl-[acp] methyl ester + NADPH + H+ <=> 3-Hydroxypimeloyl-[acp] methyl ester + NADP+ (R10120, EC 1.1.1.100). Catalysed by 3-oxoacyl-[acyl-carrier protein] reductase: HMJ29_08295, fabG, HMJ29_13925.
8) 3-Hydroxypimeloyl-[acp] methyl ester => Enoylpimeloyl-[acp] methyl ester. Reaction R10121. No gene is listed for this step.
9) Enoylpimeloyl-[acp] methyl ester => Pimeloyl-[acyl-carrier protein] methyl ester. Enoylpimeloyl-[acp] methyl ester + NADPH + H+ <=> Pimeloyl-[acyl-carrier protein] methyl ester + NADP+ (R10122, EC 1.3.1.10). Catalysed by enoyl-[acyl-carrier protein] reductase I: HMJ29_11955.
10) Pimeloyl-[acyl-carrier protein] methyl ester => Pimeloyl-[acyl-carrier protein]. Reaction R09725. No gene is listed for this step.

Further reactions
* 8-Amino-7-(carboxyamino)nonanoate => Dethiobiotin. 8-Amino-7-(carboxyamino)nonanoate + ATP <=> Dethiobiotin + ADP + Orthophosphate (R12934, EC 6.3.3.3). Catalysed by dethiobiotin synthetase: bioD.
* Biotin => Biotinyl-5'-AMP. ATP + Biotin <=> Diphosphate + Biotinyl-5'-AMP (R01074, EC 6.3.4.15). Catalysed by BirA family transcriptional regulator, biotin operon repressor / biotin---[acetyl-CoA-carboxylase] ligase: HMJ29_03115.
* Biotinyl-5'-AMP => Holo-[carboxylase]. Biotinyl-5'-AMP + Apo-[carboxylase] <=> AMP + Holo-[carboxylase] (R05145, EC 6.3.4.15). Catalysed by BirA family transcriptional regulator, biotin operon repressor / biotin---[acetyl-CoA-carboxylase] ligase: HMJ29_03115.

Modules complete in this genome
* Biotin biosynthesis, pimeloyl-ACP/CoA => biotin (M00123)
